[NiFe] hydrogenase maturation in Streptomyces roseus

Class: Protein modification. Proteins placed by automatic annotation (unreviewed entries).

Member. Genes: ACS04_22895 (A0A0J6XK60)
  C-terminal L-cysteinyl-[HypE protein] + carbamoyl phosphate + ATP + H2O = C-terminal S-carboxamide-L-cysteinyl-[HypE protein] + AMP + phosphate + diphosphate + H(+) [RHEA:55636]
